Prephenate biosynthesis in Paraburkholderia acidiphila

Class: Metabolic intermediate biosynthesis. Proteins placed by automatic annotation (unreviewed entries).

Sub-pathway: prephenate from chorismate
Step 1 of 1: chorismate mutase (EC 5.4.99.5). Genes: FAZ97_10460 (A0A7Z2J9A8)
  chorismate = prephenate [RHEA:13897]
Step 1 of 1: chorismate mutase (EC 5.4.99.5); prephenate dehydratase (EC 4.2.1.51). Genes: pheA (FAZ97_10265, A0A7Z2J9T3)
  chorismate = prephenate [RHEA:13897]
  prephenate + H(+) = 3-phenylpyruvate + CO2 + H2O [RHEA:21648]
